One subsystem of AGORA2 Enterococcus faecalis ERR2230117, a genome-scale metabolic model of Enterococcus faecalis ERR2230117, version 2.01: 21 reactions and 10 genes.

1. 4-amino-4-deoxychorismate synthase, EC 2.6.1.85
   chorismate + L-glutamine → 4-amino-4-deoxychorismate + L-glutamate  (cytosol)

2. 4-aminobenzoate synthase, EC 4.1.3.38
   4-amino-4-deoxychorismate → 4-Aminobenzoate + H+ + Pyruvate  (cytosol)

3. dihydropteroate synthase, EC 2.5.1.15
   2-Amino-4-hydroxy-6-hydroxymethyl-7,8-dihydropteridine + 4-Aminobenzoate → Dihydropteroate + H2O  (cytosol)
   Genes: ERR2230117.contigs.RAST.CDS.100

4. dihydrofolate synthase, EC 6.3.2.12
   ATP + Dihydropteroate + L-glutamate → ADP + 7,8-Dihydrofolate + H+ + phosphate  (cytosol)
   Genes: ERR2230117.contigs.RAST.CDS.329 and ERR2230117.contigs.RAST.CDS.329

5. dihydrofolate reductase, EC 1.5.1.3
   7,8-Dihydrofolate + NADP+ ⇌ Folate + NADPH  (cytosol)
   Genes: ERR2230117.contigs.RAST.CDS.2067

6. Dihydrofolate Reductase, EC 1.5.1.3
   7,8-Dihydrofolate + H+ + NADPH ⇌ NADP+ + 5,6,7,8-Tetrahydrofolate  (cytosol)
   Genes: ERR2230117.contigs.RAST.CDS.2067

7. TetrahydrofolateL-glutamate gamma-ligase (ADP-forming), EC 6.3.2.17
   ATP + L-glutamate + 5,6,7,8-Tetrahydrofolate → ADP + H+ + phosphate + Tetrahydrofolyl-[Glu](2)  (cytosol)
   Genes: ERR2230117.contigs.RAST.CDS.329 and ERR2230117.contigs.RAST.CDS.329

8. Formate-Tetrahydrofolate Ligase, EC 6.3.2.17
   ATP + Formate + 5,6,7,8-Tetrahydrofolate → 10-Formyltetrahydrofolate + ADP + phosphate  (cytosol)
   Genes: ERR2230117.contigs.RAST.CDS.1929

9. Folylpolyglutamate Synthetase (10Fthf), EC 6.3.2.17
   10-Formyltetrahydrofolate + ATP + 4 L-glutamate → 10-formyltetrahydrofolate-[Glu](5) + ADP + 3 H2O + H+ + phosphate  (cytosol)
   Genes: ERR2230117.contigs.RAST.CDS.329 and ERR2230117.contigs.RAST.CDS.329

10. Methenyltetrahydrofolate Cyclohydrolase, EC 3.5.4.9
   H2O + 5,10-Methenyltetrahydrofolate ⇌ 10-Formyltetrahydrofolate + H+  (cytosol)
   Genes: ERR2230117.contigs.RAST.CDS.1929 or (ERR2230117.contigs.RAST.CDS.686 and ERR2230117.contigs.RAST.CDS.686)

11. dihydropteroate synthase, EC 2.5.1.15
   2-Amino-4-hydroxy-6-hydroxymethyl-7,8-dihydropteridine diphosphate + 4-Aminobenzoate → Dihydropteroate + Diphosphate  (cytosol)
   Genes: ERR2230117.contigs.RAST.CDS.100

12. alkaline phosphatase (Dihydroneopterin), EC 3.1.3.1
   7,8-dihydroneopterin 3-triphosphate(4-) + 3 H2O → Dihydroneopterin + 2 H+ + 3 phosphate  (cytosol)
   Genes: ERR2230117.contigs.RAST.CDS.1855

13. dihydroneopterin aldolase, EC 4.1.2.25
   Dihydroneopterin → 2-Amino-4-hydroxy-6-hydroxymethyl-7,8-dihydropteridine + glycolaldehyde  (cytosol)
   Genes: ERR2230117.contigs.RAST.CDS.104

14. 2-amino-4-hydroxy-6-hydroxymethyldihydropteridine diphosphokinase, EC 2.7.6.3
   2-Amino-4-hydroxy-6-hydroxymethyl-7,8-dihydropteridine + ATP → 2-Amino-4-hydroxy-6-hydroxymethyl-7,8-dihydropteridine diphosphate + AMP + H+  (cytosol)
   Genes: ERR2230117.contigs.RAST.CDS.103

15. 5-Formethyltetrahydrofolate Cyclo-Ligase, EC 6.3.3.2
   5-formyltetrahydrofolate(2-) + ATP → ADP + 5,10-Methenyltetrahydrofolate + phosphate  (cytosol)
   Genes: ERR2230117.contigs.RAST.CDS.346

16. Methylenetetrahydrofolate Dehydrogenase (NADP), EC 1.5.1.5
   5,10-Methylenetetrahydrofolate + NADP+ ⇌ 5,10-Methenyltetrahydrofolate + NADPH  (cytosol)
   Genes: ERR2230117.contigs.RAST.CDS.686 and ERR2230117.contigs.RAST.CDS.686

17. methylenetetrahydrofolate reductase NADPH2, EC 1.5.1.20
   5-Methyltetrahydrofolate + NADP+ ⇌ 2 H+ + 5,10-Methylenetetrahydrofolate + NADPH  (cytosol)

18. GTP 7, 8-8, 9-Dihydrolase, EC 3.5.4.16
   GTP + H2O → Formamidopyrimidine nucleoside triphosphate  (cytosol)
   Genes: ERR2230117.contigs.RAST.CDS.102

19. Formamidopyrimidine Nucleoside Triphosphate 7, 8-8, 9-Dihydrolase, EC 3.5.4.16
   Formamidopyrimidine nucleoside triphosphate + H2O → 2,5-Diaminopyrimidine nucleoside triphosphate + Formate + H+  (cytosol)
   Genes: ERR2230117.contigs.RAST.CDS.102

20. GTP 7, 8-8, 9-Dihydrolase, EC 3.5.4.16
   2,5-Diaminopyrimidine nucleoside triphosphate → 2,5-Diamino-6-(5-triphosphoryl-3,4-trihydroxy-2-oxopentyl)- amino-4-oxopyrimidine  (cytosol)
   Genes: ERR2230117.contigs.RAST.CDS.102

21. 2-Amino-4-Hydroxy-6- (Erythro-1, 2, 3-Trihydroxypropyl) Dihydropteridine Triphosphate 7, 8-8, 9-Dihydrolase, EC 3.5.4.16
   7,8-dihydroneopterin 3-triphosphate(4-) + H2O → 2,5-Diamino-6-(5-triphosphoryl-3,4-trihydroxy-2-oxopentyl)- amino-4-oxopyrimidine  (cytosol)
   Genes: ERR2230117.contigs.RAST.CDS.102

Subsystem: Folate metabolism